Glycosylphosphatidylinositol-anchor biosynthesis in Zygosaccharomyces bailii CLIB 213

Class: Glycolipid biosynthesis. Proteins placed by automatic annotation (unreviewed entries).

Member: phosphatidylinositol N-acetylglucosaminyltransferase (EC 2.4.1.198). Genes: BN860_03312g (A0A8J2X0L8)
  a 1,2-diacyl-sn-glycero-3-phospho-(1D-myo-inositol) + UDP-N-acetyl-alpha-D-glucosamine = a 6-(N-acetyl-alpha-D-glucosaminyl)-1-(1,2-diacyl-sn-glycero-3-phospho)-1D-myo-inositol + UDP + H(+) [RHEA:14789]
Other members. Genes: BN860_03532g (A0A8J2T016), BN860_17568g (A0A8J2T3Q7), BN860_01838g (A0A8J2T5T6), BN860_03620g (A0A8J2T6Q1), BN860_09252g (A0A8J2T6Q6), BN860_06414g (A0A8J2T7G1), BN860_03400g (A0A8J2T874), BN860_02520g (A0A8J2TDZ3), BN860_07536g (A0A8J2WZV7), BN860_06766g (A0A8J2X119), BN860_06964g (A0A8J2X4T5), BN860_06810g (A0A8J2X740), BN860_05930g (A0A8J2X7A6), BN860_00386g (A0A8J2X951), BN860_05512g (A0A8J2X9C3), BN860_06920g (A0A8J2X9F1)
